Redox homeostasis > thiol-based redox regulation > thioredoxin activities > H-type thioredoxin
Lactuca sativa, MapMan bin assignment (PLAZA 5.0)

Identifier: 10.4.3.2
Parent bin: Redox homeostasis > thiol-based redox regulation > thioredoxin activities

Genes assigned to this bin (13):
Lsat_1_v5_gn_5_4600, Lsat_1_v5_gn_4_116761, Lsat_1_v5_gn_5_152141, Lsat_1_v5_gn_4_116721, Lsat_1_v5_gn_2_90501, Lsat_1_v5_gn_8_110380, Lsat_1_v5_gn_4_116621, Lsat_1_v5_gn_5_99920, Lsat_1_v5_gn_4_9420, Lsat_1_v5_gn_8_11360, Lsat_1_v5_gn_7_18261, Lsat_1_v5_gn_3_75181, Lsat_1_v5_gn_6_23281
